Organism: Seriola lalandi dorsalis. Proteins placed by automatic annotation (unreviewed entries).

Sub-pathway: D-ribose 5-phosphate from beta-D-ribopyranose
Step 2 of 2: ribokinase (EC 2.7.1.15). Genes: RBKS (A0A3B4XXB9)
  D-ribose + ATP = D-ribose 5-phosphate + ADP + H(+) [RHEA:13697]

Pathway: D-ribose degradation (carbohydrate metabolism) in Seriola lalandi dorsalis.
